Pyrimidine metabolism - Streptomyces spectabilis
KEGG pathway sspb00240
Organism: Streptomyces spectabilis (Prokaryotes > Bacteria > Actinomycetota > Streptomyces)
Genes are placed on KEGG's reference pathway by orthology. The organism may not use every step.
Class: Metabolism > Nucleotide metabolism

## Pyrimidine deoxyribonucleotide biosynthesis, UDP => dTTP (module M00938, complete in this genome)
Step 1: UDP => dUDP. dUDP + Thioredoxin disulfide + H2O <=> Thioredoxin + UDP (R02018, EC 1.17.4.1). Catalysed by ribonucleoside-diphosphate reductase alpha chain: CP982_27745, CP982_30715; ribonucleoside-diphosphate reductase beta chain: CP982_27740.
Step 2: dUDP <=> dUTP. ATP + dUDP <=> ADP + dUTP (R02331, EC 2.7.4.6). Catalysed by nucleoside-diphosphate kinase: CP982_15760.
Step 3: dUTP => dUMP. dUTP + H2O <=> dUMP + Diphosphate (R02100, EC 3.6.1.23). Catalysed by dUTP diphosphatase: CP982_31035.
Step 4: dUMP => dTMP. dUMP + 5,10-Methylenetetrahydrofolate <=> Dihydrofolate + dTMP (R02101, EC 2.1.1.45). Catalysed by thymidylate synthase: CP982_05265.
Step 5: dTMP => dTDP. ATP + dTMP <=> ADP + dTDP (R02094, EC 2.7.4.9). Catalysed by dTMP kinase: CP982_23380.
Step 6: dTDP <=> dTTP. ATP + dTDP <=> ADP + dTTP (R02093, EC 2.7.4.6). Catalysed by nucleoside-diphosphate kinase: CP982_15760.

## Pyrimidine ribonucleotide biosynthesis, UMP => UDP/UTP,CDP/CTP (module M00052, complete in this genome)
Step 1: UMP <=> UDP. ATP + UMP <=> ADP + UDP (R00158, EC 2.7.4.22). Catalysed by uridylate kinase: CP982_29990.
Step 2: UDP <=> UTP. ATP + UDP <=> ADP + UTP (R00156, EC 2.7.4.6). Catalysed by nucleoside-diphosphate kinase: CP982_15760.
Step 3: UTP => CTP. ATP + UTP + Ammonia <=> ADP + Orthophosphate + CTP (R00571, EC 6.3.4.2). Catalysed by CTP synthase: CP982_10485. Alternatively: ATP + UTP + L-Glutamine + H2O <=> ADP + Orthophosphate + CTP + L-Glutamate (R00573, EC 6.3.4.2). Catalysed by CTP synthase: CP982_10485.
Step 4: CTP <=> CDP. ATP + CDP <=> ADP + CTP (R00570, EC 2.7.4.6). Catalysed by nucleoside-diphosphate kinase: CP982_15760.

## Deoxyribonucleotide biosynthesis, ADP/GDP/CDP/UDP => dATP/dGTP/dCTP/dUTP (module M00053, complete in this genome)
Step 1: ADP => dADP. dADP + Thioredoxin disulfide + H2O <=> Thioredoxin + ADP (R02017, EC 1.17.4.1). Catalysed by ribonucleoside-diphosphate reductase alpha chain: CP982_27745, CP982_30715; ribonucleoside-diphosphate reductase beta chain: CP982_27740.
Step 2: dADP => dATP. ATP + dADP <=> ADP + dATP (R01137, EC 2.7.4.6). Catalysed by nucleoside-diphosphate kinase: CP982_15760.
Step 3: New starting compound: GDP => dGDP. dGDP + Thioredoxin disulfide + H2O <=> GDP + Thioredoxin (R02019, EC 1.17.4.1). Catalysed by ribonucleoside-diphosphate reductase alpha chain: CP982_27745, CP982_30715; ribonucleoside-diphosphate reductase beta chain: CP982_27740.
Step 4: dGDP => dGTP. ATP + dGDP <=> ADP + dGTP (R01857, EC 2.7.4.6). Catalysed by nucleoside-diphosphate kinase: CP982_15760.
Step 5: New starting compound: CDP => dCDP. dCDP + Thioredoxin disulfide + H2O <=> Thioredoxin + CDP (R02024, EC 1.17.4.1). Catalysed by ribonucleoside-diphosphate reductase alpha chain: CP982_27745, CP982_30715; ribonucleoside-diphosphate reductase beta chain: CP982_27740.
Step 6: dCDP <=> dCTP. ATP + dCDP <=> ADP + dCTP (R02326, EC 2.7.4.6). Catalysed by nucleoside-diphosphate kinase: CP982_15760.
Step 7: New starting compound: UDP => dUDP. Reaction R02018 (CP982_27745, CP982_30715, CP982_27740), as in step 1 of module M00938.
Step 8: dUDP <=> dUTP. Reaction R02331 (CP982_15760), as in step 2 of module M00938.

## De novo pyrimidine biosynthesis, glutamine (+ PRPP) => UMP (module M00051, partly present)
Step 1: L-Glutamine => Carbamoyl phosphate. 2 ATP + L-Glutamine + HCO3- + H2O <=> 2 ADP + Orthophosphate + L-Glutamate + Carbamoyl phosphate (R00575, EC 6.3.5.5). Catalysed by carbamoyl-phosphate synthase large subunit: CP982_08740; carbamoyl-phosphate synthase small subunit: CP982_08745.
Step 2: Carbamoyl phosphate => N-Carbamoyl-L-aspartate. Carbamoyl phosphate + L-Aspartate <=> Orthophosphate + N-Carbamoyl-L-aspartate (R01397, EC 2.1.3.2). Catalysed by aspartate carbamoyltransferase catalytic subunit: CP982_08760.
Step 3: N-Carbamoyl-L-aspartate <=> (S)-Dihydroorotate. (S)-Dihydroorotate + H2O <=> N-Carbamoyl-L-aspartate (R01993, EC 3.5.2.3). Catalysed by dihydroorotase: CP982_08755, CP982_38615.
Step 4: (S)-Dihydroorotate <=> Orotate. (S)-Dihydroorotate + Quinone <=> Orotate + Hydroquinone (R01868, EC 1.3.5.2). Catalysed by dihydroorotate dehydrogenase: CP982_08735.
Step 5: Orotate + 5-Phospho-alpha-D-ribose 1-diphosphate <=> Orotidine 5'-phosphate. Orotidine 5'-phosphate + Diphosphate <=> Orotate + 5-Phospho-alpha-D-ribose 1-diphosphate (R01870, EC 2.4.2.10). Catalysed by orotate phosphoribosyltransferase: CP982_22790.
Step 6: Orotidine 5'-phosphate => UMP. Orotidine 5'-phosphate <=> UMP + CO2 (R00965, EC 4.1.1.23). Catalysed by orotidine-5'-phosphate decarboxylase: pyrF (CP982_08730).

## Pyrimidine degradation, uracil => beta-alanine, thymine => 3-aminoisobutanoate (module M00046, partly present)
Step 1: Uracil <=> 5,6-Dihydrouracil. Reaction R00978 or R00977. No gene is listed for this step.
Step 2: 5,6-Dihydrouracil <=> 3-Ureidopropionate. 5,6-Dihydrouracil + H2O <=> 3-Ureidopropionate (R02269, EC 3.5.2.2). Catalysed by dihydropyrimidinase: hydA (CP982_32905).
Step 3: 3-Ureidopropionate => beta-Alanine. 3-Ureidopropionate + H2O <=> beta-Alanine + CO2 + Ammonia (R00905, EC 3.5.1.6). Catalysed by beta-ureidopropionase: CP982_32895; beta-ureidopropionase / N-carbamoyl-L-amino-acid hydrolase: CP982_18155.
Step 4: New starting compound: Thymine <=> (R)-5,6-Dihydrothymine. Reaction R01415 or R11026. No gene is listed for this step.
Step 5: (R)-5,6-Dihydrothymine <=> (R)-3-Ureidoisobutyrate. (R)-5,6-Dihydrothymine + H2O <=> (R)-3-Ureidoisobutyrate (R03055, EC 3.5.2.2). Catalysed by dihydropyrimidinase: hydA.
Step 6: (R)-3-Ureidoisobutyrate => (R)-3-Amino-2-methylpropanoate. (R)-3-Ureidoisobutyrate + H2O <=> (R)-3-Amino-2-methylpropanoate + CO2 + Ammonia (R04666, EC 3.5.1.6). Catalysed by beta-ureidopropionase: CP982_32895; beta-ureidopropionase / N-carbamoyl-L-amino-acid hydrolase: CP982_18155.

## Further reactions
- 3-Oxopropanoate => 3-Hydroxypropanoate. 3-Hydroxypropanoate + NADP+ <=> 3-Oxopropanoate + NADPH + H+ (R09289, EC 1.1.1.-). Catalysed by 3-hydroxypropanoate dehydrogenase: CP982_26980, CP982_27035.
- Uracil => UMP. UMP + Diphosphate <=> Uracil + 5-Phospho-alpha-D-ribose 1-diphosphate (R00966, EC 2.4.2.9). Catalysed by uracil phosphoribosyltransferase: CP982_20945; pyrimidine operon attenuation protein / uracil phosphoribosyltransferase: pyrR (CP982_08765).
- UMP => Uridine. UMP + H2O <=> Uridine + Orthophosphate (R00963, EC 3.1.3.5). Catalysed by 5'-nucleotidase: CP982_20395; 5'-nucleotidase: CP982_16895.
- Uridine => UMP. ATP + Uridine <=> ADP + UMP (R00964, EC 2.7.1.48). Catalysed by uridine kinase: CP982_26375.
- Uracil <=> Pseudouridine 5'-phosphate. Uracil + D-Ribose 5-phosphate <=> Pseudouridine 5'-phosphate + H2O (R01055, EC 4.2.1.70). Catalysed by pseudouridylate synthase: CP982_11540.
- Uridine => UMP. UTP + Uridine <=> UDP + UMP (R00967). Catalysed by uridine kinase: CP982_26375.
- Uridine => UMP. GTP + Uridine <=> GDP + UMP (R00968, EC 2.7.1.48). Catalysed by uridine kinase: CP982_26375.
- Uridine => UMP. ITP + Uridine <=> IDP + UMP (R00970). Catalysed by uridine kinase: CP982_26375.
- Uridine => Uracil. Uridine + H2O <=> Uracil + D-Ribose (R01080, EC 3.2.2.3). Catalysed by inosine/uridine nucleosidase: CP982_40355.
- Uridine <=> Uracil. Uridine + Orthophosphate <=> Uracil + alpha-D-Ribose 1-phosphate (R01876, EC 2.4.2.3). Catalysed by uridine phosphorylase: CP982_09690.
- Uridine => UMP. dGTP + Uridine <=> dGDP + UMP (R01880). Catalysed by uridine kinase: CP982_26375.
- Uridine => UMP. dTTP + Uridine <=> dTDP + UMP (R02097). Catalysed by uridine kinase: CP982_26375.
- Uridine => UMP. dCTP + Uridine <=> dCDP + UMP (R02327). Catalysed by uridine kinase: CP982_26375.
- Uridine => UMP. dUTP + Uridine <=> dUDP + UMP (R02332). Catalysed by uridine kinase: CP982_26375.
- dUMP => dUDP. ATP + dUMP <=> ADP + dUDP (R02098, EC 2.7.4.9). Catalysed by dTMP kinase: CP982_23380.
- dUMP => Deoxyuridine. dUMP + H2O <=> Deoxyuridine + Orthophosphate (R02102, EC 3.1.3.5). Catalysed by 5'-nucleotidase: CP982_20395; 5'-nucleotidase: CP982_16895.
- Deoxyuridine => dUMP. ATP + Deoxyuridine <=> ADP + dUMP (R02099, EC 2.7.1.21). Catalysed by thymidine kinase: CP982_30960.
- Deoxyuridine <=> Uracil. Deoxyuridine + Orthophosphate <=> Uracil + 2-Deoxy-D-ribose 1-phosphate (R02484, EC 2.4.2.3, 2.4.2.4). Catalysed by uridine phosphorylase: CP982_09690; thymidine phosphorylase: CP982_26300.
- dTMP => Thymidine. dTMP + H2O <=> Thymidine + Orthophosphate (R01569, EC 3.1.3.5). Catalysed by 5'-nucleotidase: CP982_20395; 5'-nucleotidase: CP982_16895.
- Thymidine => dTMP. ATP + Thymidine <=> ADP + dTMP (R01567, EC 2.7.1.21). Catalysed by thymidine kinase: CP982_30960.
- Thymidine <=> Thymine + 2-Deoxy-D-ribose 1-phosphate. Thymidine + Orthophosphate <=> Thymine + 2-Deoxy-D-ribose 1-phosphate (R01570, EC 2.4.2.4). Catalysed by thymidine phosphorylase: CP982_26300.
- dTTP => dTMP. dTTP + H2O <=> dTMP + Diphosphate (R11323, EC 3.6.1.-). Catalysed by nucleoside triphosphate pyrophosphatase: CP982_26455.
- UTP => UMP. UTP + H2O <=> UMP + Diphosphate (R00662, EC 3.6.1.-). Catalysed by nucleoside triphosphate pyrophosphatase: CP982_26455.
- CTP => CMP. CTP + H2O <=> CMP + Diphosphate (R00515, EC 3.6.1.-). Catalysed by nucleoside triphosphate pyrophosphatase: CP982_26455.
- Cytosine => Uracil. Cytosine + H2O <=> Uracil + Ammonia (R00974, EC 3.5.4.1). Catalysed by cytosine/creatinine deaminase: CP982_25055; cytosine/creatinine deaminase: CP982_03315.
- Cytidine => CMP. ATP + Cytidine <=> ADP + CMP (R00513, EC 2.7.1.48). Catalysed by uridine kinase: CP982_26375.
- CMP => Cytidine. CMP + H2O <=> Cytidine + Orthophosphate (R00511, EC 3.1.3.5). Catalysed by 5'-nucleotidase: CP982_20395; 5'-nucleotidase: CP982_16895.
- Cytidine => CMP. UTP + Cytidine <=> UDP + CMP (R00516). Catalysed by uridine kinase: CP982_26375.
- CMP <=> CDP. ATP + CMP <=> ADP + CDP (R00512, EC 2.7.4.25). Catalysed by CMP/dCMP kinase: CP982_10405.
- dCMP => Deoxycytidine. dCMP + H2O <=> Deoxycytidine + Orthophosphate (R01664, EC 3.1.3.5). Catalysed by 5'-nucleotidase: CP982_20395; 5'-nucleotidase: CP982_16895.
- dCMP <=> dCDP. ATP + dCMP <=> ADP + dCDP (R01665, EC 2.7.4.25). Catalysed by CMP/dCMP kinase: CP982_10405.
- 2'-Deoxy-5-hydroxymethylcytidine-5'-diphosphate => 2'-Deoxy-5-hydroxymethylcytidine-5'-triphosphate. 2'-Deoxy-5-hydroxymethylcytidine-5'-diphosphate + ATP <=> 2'-Deoxy-5-hydroxymethylcytidine-5'-triphosphate + ADP (R00139, EC 2.7.4.6). Catalysed by nucleoside-diphosphate kinase: CP982_15760.
- Deoxycytidine => Deoxyuridine. Deoxycytidine + H2O <=> Deoxyuridine + Ammonia (R02485, EC 3.5.4.5). Catalysed by cytidine deaminase: CP982_26295, CP982_38800.
- dCTP => dUTP. dCTP + H2O <=> dUTP + Ammonia (R02325, EC 3.5.4.13). Catalysed by dCTP deaminase: CP982_22600.
- Cytidine => CMP. GTP + Cytidine <=> GDP + CMP (R00517, EC 2.7.1.48). Catalysed by uridine kinase: CP982_26375.
- Cytidine => CMP. dATP + Cytidine <=> dADP + CMP (R01548). Catalysed by uridine kinase: CP982_26375.
- Cytidine => Uridine. Cytidine + H2O <=> Uridine + Ammonia (R01878, EC 3.5.4.5). Catalysed by cytidine deaminase: CP982_26295, CP982_38800.
- Cytidine => CMP. dGTP + Cytidine <=> dGDP + CMP (R02091). Catalysed by uridine kinase: CP982_26375.
- Cytidine => CMP. dCTP + Cytidine <=> dCDP + CMP (R02371). Catalysed by uridine kinase: CP982_26375.
- Cytidine => CMP. dUTP + Cytidine <=> dUDP + CMP (R02372). Catalysed by uridine kinase: CP982_26375.
- 5-Methylcytosine => Thymine. 5-Methylcytosine + H2O <=> Thymine + Ammonia (R01411, EC 3.5.4.1). Catalysed by cytosine/creatinine deaminase: CP982_25055; cytosine/creatinine deaminase: CP982_03315.
- 2',3'-Cyclic UMP => 3'-UMP. 2',3'-Cyclic UMP + H2O <=> 3'-UMP (R03538, EC 3.1.4.16). Catalysed by 2',3'-cyclic-nucleotide 2'-phosphodiesterase / 3'-nucleotidase: CP982_11820.
- 3'-UMP => Uridine. 3'-UMP + H2O <=> Uridine + Orthophosphate (R01877, EC 3.1.3.6). Catalysed by 2',3'-cyclic-nucleotide 2'-phosphodiesterase / 3'-nucleotidase: CP982_11820.
- 2',3'-Cyclic CMP => 3'-CMP. 2',3'-Cyclic CMP + H2O <=> 3'-CMP (R03929, EC 3.1.4.16). Catalysed by 2',3'-cyclic-nucleotide 2'-phosphodiesterase / 3'-nucleotidase: CP982_11820.
- 3'-CMP => Cytidine. 3'-CMP + H2O <=> Cytidine + Orthophosphate (R02370, EC 3.1.3.6). Catalysed by 2',3'-cyclic-nucleotide 2'-phosphodiesterase / 3'-nucleotidase: CP982_11820.

## Modules complete in this genome
- Pyrimidine ribonucleotide biosynthesis, UMP => UDP/UTP,CDP/CTP (M00052)
- Deoxyribonucleotide biosynthesis, ADP/GDP/CDP/UDP => dATP/dGTP/dCTP/dUTP (M00053)
- Pyrimidine deoxyribonucleotide biosynthesis, UDP => dTTP (M00938)
